Organism: Leiothrix lutea. Proteins placed by automatic annotation (unreviewed entries).

Member: carnitine O-palmitoyltransferase (EC 2.3.1.21). Genes: Cpt1a (LEILUT_R11395, A0A7L1ZFU6)
  (R)-carnitine + hexadecanoyl-CoA = O-hexadecanoyl-(R)-carnitine + CoA [RHEA:12661]
Member: carnitine O-palmitoyltransferase (EC 2.3.1.21); carnitine O-octanoyltransferase (EC 2.3.1.137). Genes: Cpt2 (LEILUT_R08919, A0A7L1ZH41)
  (R)-carnitine + hexadecanoyl-CoA = O-hexadecanoyl-(R)-carnitine + CoA [RHEA:12661]
  octanoyl-CoA + (R)-carnitine = O-octanoyl-(R)-carnitine + CoA [RHEA:17177]
  4,8-dimethylnonanoyl-CoA + (R)-carnitine = O-4,8-dimethylnonanoyl-(R)-carnitine + CoA [RHEA:44860]
  dodecanoyl-CoA + (R)-carnitine = O-dodecanoyl-R-carnitine + CoA [RHEA:40279]
  eicosanoyl-CoA + (R)-carnitine = O-eicosanoyl-(R)-carnitine + CoA [RHEA:44844]
  decanoyl-CoA + (R)-carnitine = O-decanoyl-(R)-carnitine + CoA [RHEA:44828]
  (R)-carnitine + octadecanoyl-CoA = O-octadecanoyl-(R)-carnitine + CoA [RHEA:44840]
  (5Z)-tetradecenoyl-CoA + (R)-carnitine = O-(5Z)-tetradecenoyl-(R)-carnitine + CoA [RHEA:44852]
  (9Z)-tetradecenoyl-CoA + (R)-carnitine = O-(9Z)-tetradecenoyl-(R)-carnitine + CoA [RHEA:44848]
  tetradecanoyl-CoA + (R)-carnitine = O-tetradecanoyl-(R)-carnitine + CoA [RHEA:44832]
  (R)-carnitine + (9Z)-octadecenoyl-CoA = O-(9Z)-octadecenoyl-(R)-carnitine + CoA [RHEA:44856]
Member: carnitine O-octanoyltransferase (EC 2.3.1.137). Genes: Crot (LEILUT_R00670, A0A7L1ZQ25)
  octanoyl-CoA + (R)-carnitine = O-octanoyl-(R)-carnitine + CoA [RHEA:17177]
  4,8-dimethylnonanoyl-CoA + (R)-carnitine = O-4,8-dimethylnonanoyl-(R)-carnitine + CoA [RHEA:44860]

Pathway: fatty acid beta-oxidation (lipid metabolism) in Leiothrix lutea.
